Pathway: Butanoate metabolism - Paracoccus saliphilus
KEGG pathway psap00650
Organism: Paracoccus saliphilus (Prokaryotes > Bacteria > Alphaproteobacteria > Paracoccus)
The steps and any description are KEGG's general ones. This genome's genes are matched to them by orthology.
Class: Metabolism > Carbohydrate metabolism

[GABA (gamma-Aminobutyrate) shunt (module M00027, partly present)]
1) L-Glutamate => 4-Aminobutanoate. Reaction R00261. No gene is listed for this step.
2) 4-Aminobutanoate <=> Succinate semialdehyde. 4-Aminobutanoate + Pyruvate <=> Succinate semialdehyde + L-Alanine (R10178, EC 2.6.1.96). Catalysed by 4-aminobutyrate---pyruvate transaminase: JHX88_15940.
3) Succinate semialdehyde => Succinate. Succinate semialdehyde + NAD+ + H2O <=> Succinate + NADH + H+ (R00713, EC 1.2.1.16). Catalysed by succinate-semialdehyde dehydrogenase / glutarate-semialdehyde dehydrogenase: JHX88_03985, JHX88_11090. Alternatively: Succinate semialdehyde + NADP+ + H2O <=> Succinate + NADPH + H+ (R00714, EC 1.2.1.16, 1.2.1.79). Catalysed by succinate-semialdehyde dehydrogenase / glutarate-semialdehyde dehydrogenase: JHX88_03985, JHX88_11090.

[Ketone body biosynthesis, acetyl-CoA => acetoacetate/3-hydroxybutyrate/acetone (module M00088, partly present)]
1) Acetyl-CoA <=> Acetoacetyl-CoA. 2 Acetyl-CoA <=> CoA + Acetoacetyl-CoA (R00238, EC 2.3.1.16, 2.3.1.9). Catalysed by acetyl-CoA C-acetyltransferase: JHX88_01010, JHX88_01605, JHX88_13275, JHX88_13980, JHX88_18880, JHX88_19975, JHX88_14960.
2) Acetoacetyl-CoA + Acetyl-CoA => (S)-3-Hydroxy-3-methylglutaryl-CoA. Reaction R01978. No gene is listed for this step.
3) (S)-3-Hydroxy-3-methylglutaryl-CoA => Acetoacetate + Acetyl-CoA. (S)-3-Hydroxy-3-methylglutaryl-CoA <=> Acetyl-CoA + Acetoacetate (R01360, EC 4.1.3.4). Catalysed by hydroxymethylglutaryl-CoA lyase: JHX88_06290, JHX88_11405.
4) Acetoacetate <=> (R)-3-Hydroxybutanoate. (R)-3-Hydroxybutanoate + NAD+ <=> Acetoacetate + NADH + H+ (R01361, EC 1.1.1.30). Catalysed by 3-hydroxybutyrate dehydrogenase: JHX88_08025.
5) From the product of step 3: Acetoacetate => Acetone. Reaction R01366. No gene is listed for this step.

[Further reactions]
Succinate <=> Fumarate. Quinone + Succinate <=> Hydroquinone + Fumarate (R02164, EC 1.3.5.1). Catalysed by succinate dehydrogenase flavoprotein subunit: JHX88_13510; succinate dehydrogenase iron-sulfur subunit: JHX88_13490; succinate dehydrogenase cytochrome b subunit: sdhC (JHX88_13520); succinate dehydrogenase membrane anchor subunit: sdhD (JHX88_13515).
Pyruvate => (S)-2-Acetolactate. (S)-2-Acetolactate + CO2 <=> 2 Pyruvate (R00226, EC 2.2.1.6). Catalysed by acetolactate synthase I/II/III large subunit: JHX88_00680, JHX88_01795, JHX88_02160, JHX88_02295, JHX88_07370, JHX88_10885, JHX88_15935, JHX88_16955; acetolactate synthase I/III small subunit: ilvN (JHX88_16960).
(R)-Acetoin <=> (R,R)-Butane-2,3-diol. (R,R)-Butane-2,3-diol + NAD+ <=> (R)-Acetoin + NADH + H+ (R02946, EC 1.1.1.4). Catalysed by (R,R)-butanediol dehydrogenase / meso-butanediol dehydrogenase / diacetyl reductase: JHX88_17825.
Diacetyl => (R)-Acetoin. (R)-Acetoin + NAD+ <=> Diacetyl + NADH + H+ (R02855, EC 1.1.1.303). Catalysed by (R,R)-butanediol dehydrogenase / meso-butanediol dehydrogenase / diacetyl reductase: JHX88_17825.
Crotonoyl-CoA <=> (S)-3-Hydroxybutanoyl-CoA. (S)-3-Hydroxybutanoyl-CoA <=> Crotonoyl-CoA + H2O (R03026, EC 4.2.1.150, 4.2.1.17). Catalysed by short-chain-enoyl-CoA hydratase: JHX88_20970; 3-hydroxyacyl-CoA dehydrogenase / enoyl-CoA hydratase / 3-hydroxybutyryl-CoA epimerase: JHX88_01005.
(S)-3-Hydroxybutanoyl-CoA <=> Acetoacetyl-CoA. (S)-3-Hydroxybutanoyl-CoA + NAD+ <=> Acetoacetyl-CoA + NADH + H+ (R01975, EC 1.1.1.35). Catalysed by 3-hydroxyacyl-CoA dehydrogenase / enoyl-CoA hydratase / 3-hydroxybutyryl-CoA epimerase: JHX88_01005; 3-hydroxyacyl-CoA dehydrogenase: JHX88_11370, JHX88_12815, JHX88_15005.
(S)-3-Hydroxybutanoyl-CoA <=> Acetoacetyl-CoA. (S)-3-Hydroxybutanoyl-CoA + NADP+ <=> Acetoacetyl-CoA + NADPH + H+ (R01976, EC 1.1.1.157). Catalysed by 3-hydroxybutyryl-CoA dehydrogenase: JHX88_18690, JHX88_21145.
(S)-3-Hydroxybutanoyl-CoA <=> (R)-3-Hydroxybutanoyl-CoA (R03276, EC 5.1.2.3). Catalysed by 3-hydroxyacyl-CoA dehydrogenase / enoyl-CoA hydratase / 3-hydroxybutyryl-CoA epimerase: JHX88_01005.
(R)-3-Hydroxybutanoyl-CoA <=> Acetoacetyl-CoA. (R)-3-Hydroxybutanoyl-CoA + NADP+ <=> Acetoacetyl-CoA + NADPH + H+ (R01977, EC 1.1.1.36). Catalysed by acetoacetyl-CoA reductase: phbB (JHX88_18885).
(R)-3-Hydroxybutanoyl-CoA <=> Crotonoyl-CoA. (R)-3-Hydroxybutanoyl-CoA <=> Crotonoyl-CoA + H2O (R03027, EC 4.2.1.55). Catalysed by 3-hydroxybutyryl-CoA dehydratase: JHX88_10115.
(R)-3-Hydroxybutanoyl-CoA <=> Poly-beta-hydroxybutyrate. n (R)-3-Hydroxybutanoyl-CoA <=> Poly-beta-hydroxybutyrate + n CoA (R04254, EC 2.3.1.304). Catalysed by poly[(R)-3-hydroxyalkanoate] polymerase subunit PhaC: phaC (JHX88_14870).
Poly-beta-hydroxybutyrate <=> (R)-3-((R)-3-Hydroxybutanoyloxy)butanoate. Poly-beta-hydroxybutyrate + H2O <=> Poly[(R)-3-hydroxybutanoate]x + (R)-3-((R)-3-Hydroxybutanoyloxy)butanoate (R05118, EC 3.1.1.75). Catalysed by poly(3-hydroxybutyrate) depolymerase: phaZ (JHX88_14875).
Maleic acid <=> Fumarate (R01087, EC 5.2.1.1). Catalysed by maleate isomerase: JHX88_09830.
meso-2,3-Butanediol <=> (S)-Acetoin. meso-2,3-Butanediol + NAD+ <=> (S)-Acetoin + NADH + H+ (R10504, EC 1.1.1.-). Catalysed by (R,R)-butanediol dehydrogenase / meso-butanediol dehydrogenase / diacetyl reductase: JHX88_17825.

[Other genes on the map]
JHX88_06925: CoA transferase subunit
JHX88_06920: CoA transferase subunit
